Organism: Methyloradius palustris. Proteins placed by automatic annotation (unreviewed entries).

Sub-pathway: lipid IV(A) from (3R)-3-hydroxytetradecanoyl-[acyl-carrier-protein] and UDP-N-acetyl-alpha-D-glucosamine
Step 1 of 6: acyl-[acyl-carrier-protein]--UDP-N-acetylglucosamine O-acyltransferase (EC 2.3.1.129). Genes: lpxA (ZMTM_13060, A0A8D5JYU8)
  a (3R)-hydroxyacyl-[ACP] + UDP-N-acetyl-alpha-D-glucosamine = a UDP-3-O-[(3R)-3-hydroxyacyl]-N-acetyl-alpha-D-glucosamine + holo-[ACP] [RHEA:67812]
Step 2 of 6: UDP-3-O-acyl-N-acetylglucosamine deacetylase (EC 3.5.1.108). Genes: lpxC (ZMTM_21430, A0A8D5GFP3)
  a UDP-3-O-[(3R)-3-hydroxyacyl]-N-acetyl-alpha-D-glucosamine + H2O = a UDP-3-O-[(3R)-3-hydroxyacyl]-alpha-D-glucosamine + acetate [RHEA:67816]
Step 4 of 6: UDP-2,3-diacylglucosamine diphosphatase (EC 3.6.1.54). Genes: lpxH (ZMTM_04410, A0A8D5FY51)
  UDP-2-N,3-O-bis[(3R)-3-hydroxytetradecanoyl]-alpha-D-glucosamine + H2O = 2-N,3-O-bis[(3R)-3-hydroxytetradecanoyl]-alpha-D-glucosaminyl 1-phosphate + UMP + 2 H(+) [RHEA:25213]
Step 6 of 6: tetraacyldisaccharide 4'-kinase (EC 2.7.1.130). Genes: lpxK (ZMTM_19660, A0A8D5JZI8)
  a lipid A disaccharide + ATP = a lipid IVA + ADP + H(+) [RHEA:67840]

Pathway: lipid IV(A) biosynthesis (glycolipid biosynthesis) in Methyloradius palustris.
